Propanoate metabolism - Rahnella aquatilis CIP 78.65 = ATCC 33071
KEGG pathway raq00640
Organism: Rahnella aquatilis CIP 78.65 = ATCC 33071 (Prokaryotes > Bacteria > Enterobacteria > Rahnella)
Projected from a reference pathway through KEGG orthologs, so not all of it need apply to this organism.
Class: Metabolism > Carbohydrate metabolism

Reactions
* Propenoyl-CoA <=> 3-Hydroxypropionyl-CoA. 3-Hydroxypropionyl-CoA <=> Propenoyl-CoA + H2O (R03045, EC 4.2.1.17). Catalysed by 3-hydroxyacyl-CoA dehydrogenase / enoyl-CoA hydratase / 3-hydroxybutyryl-CoA epimerase: Rahaq2_1281; 3-hydroxyacyl-CoA dehydrogenase / enoyl-CoA hydratase / 3-hydroxybutyryl-CoA epimerase / enoyl-CoA isomerase: Rahaq2_4267.
* 2-Methylcitrate => (Z)-But-2-ene-1,2,3-tricarboxylate. 2-Methylcitrate <=> (Z)-But-2-ene-1,2,3-tricarboxylate + H2O (R04424, EC 4.2.1.79). Catalysed by 2-methylcitrate dehydratase: Rahaq2_1919.
* (Z)-But-2-ene-1,2,3-tricarboxylate <=> (2S,3R)-3-Hydroxybutane-1,2,3-tricarboxylate. (2S,3R)-3-Hydroxybutane-1,2,3-tricarboxylate <=> (Z)-But-2-ene-1,2,3-tricarboxylate + H2O (R04425, EC 4.2.1.99). Catalysed by aconitate hydratase 2 / 2-methylisocitrate dehydratase: Rahaq2_3786; aconitate hydratase A / 2-methylisocitrate dehydratase: Rahaq2_2074.
* (2S,3R)-3-Hydroxybutane-1,2,3-tricarboxylate <=> Succinate. (2S,3R)-3-Hydroxybutane-1,2,3-tricarboxylate <=> Pyruvate + Succinate (R00409, EC 4.1.3.30). Catalysed by isocitrate/methylisocitrate lyase: Rahaq2_4218.
* Propanoyl-CoA <=> Propionyladenylate. Propionyladenylate + CoA <=> AMP + Propanoyl-CoA (R00926, EC 6.2.1.1). Catalysed by acetyl-CoA synthetase: Rahaq2_0411.
* Propionyladenylate <=> Propanoate. ATP + Propanoate <=> Diphosphate + Propionyladenylate (R01354, EC 6.2.1.1). Catalysed by acetyl-CoA synthetase: Rahaq2_0411.
* Propanoyl phosphate <=> Propanoyl-CoA. Propanoyl-CoA + Orthophosphate <=> Propanoyl phosphate + CoA (R00921, EC 2.3.1.8). Catalysed by phosphate acetyltransferase: Rahaq2_1325.
* 2-Oxobutanoate <=> Propanoyl-CoA. 2-Oxobutanoate + CoA <=> Propanoyl-CoA + Formate (R06987, EC 2.3.1.54). Catalysed by formate C-acetyltransferase: Rahaq2_1558.
* Enzyme N6-(dihydrolipoyl)lysine => Enzyme N6-(lipoyl)lysine. Enzyme N6-(dihydrolipoyl)lysine + NAD+ <=> Enzyme N6-(lipoyl)lysine + NADH + H+ (R07618, EC 1.8.1.4). Catalysed by dihydrolipoyl dehydrogenase: Rahaq2_3799.
* Propanoate <=> Propanoyl phosphate. ATP + Propanoate <=> ADP + Propanoyl phosphate (R01353, EC 2.7.2.1). Catalysed by acetate kinase: Rahaq2_1326.
* Propenoyl-CoA => Propanoyl-CoA. Propanoyl-CoA + NADP+ <=> Propenoyl-CoA + NADPH + H+ (R00919, EC 1.3.1.-). Catalysed by acrylyl-CoA reductase (NADPH): Rahaq2_1911.
* beta-Alanine <=> 3-Oxopropanoate. beta-Alanine + 2-Oxoglutarate <=> 3-Oxopropanoate + L-Glutamate (R00908, EC 2.6.1.19). Catalysed by 4-aminobutyrate aminotransferase: Rahaq2_4710.
* Acetyl-CoA => Malonyl-CoA. ATP + Acetyl-CoA + HCO3- <=> ADP + Orthophosphate + Malonyl-CoA (R00742, EC 6.4.1.2). Catalysed by acetyl-CoA carboxylase, biotin carboxylase subunit: Rahaq2_4123; acetyl-CoA carboxylase carboxyl transferase subunit alpha: Rahaq2_0942; acetyl-CoA carboxylase carboxyl transferase subunit beta: Rahaq2_1304; acetyl-CoA carboxylase biotin carboxyl carrier protein: Rahaq2_4122.
* Succinate <=> Succinyl-CoA. ATP + Succinate + CoA <=> ADP + Orthophosphate + Succinyl-CoA (R00405, EC 6.2.1.5). Catalysed by succinyl-CoA synthetase alpha subunit: Rahaq2_3177; succinyl-CoA synthetase beta subunit: Rahaq2_3178.
* Glycerone phosphate => Methylglyoxal. Glycerone phosphate <=> Methylglyoxal + Orthophosphate (R01016, EC 4.2.3.3). Catalysed by methylglyoxal synthase: Rahaq2_1614.
* Hydroxyacetone => Propane-1,2-diol. Propane-1,2-diol + NAD+ <=> Hydroxyacetone + NADH + H+ (R10717, EC 1.1.1.6). Catalysed by glycerol dehydrogenase: Rahaq2_2623.
* (S)-Lactaldehyde <=> Methylglyoxal. (S)-Lactaldehyde + NAD+ <=> Methylglyoxal + NADH + H+ (R10715, EC 1.1.1.6). Catalysed by glycerol dehydrogenase: Rahaq2_2623.

Compounds on the reference map, across all species
Acetyl-CoA; Succinate; Thiamin diphosphate; Malonyl-CoA; Succinyl-CoA; beta-Alanine; Propanoyl-CoA; 2-Oxobutanoate; Glycerone phosphate; Propanoate; (S)-Lactate; 3-Oxopropanoate; (S)-Lactaldehyde; Propanal; Acrylic acid; Methylglyoxal; Propane-1,2-diol; (S)-Methylmalonyl-CoA; Propynoate; Lactoyl-CoA; Propenoyl-CoA; 3-Hydroxypropanoate; (R)-Methylmalonyl-CoA; Methylmalonate; 2-Methylcitrate; beta-Alanyl-CoA; Propanoyl phosphate; (Z)-But-2-ene-1,2,3-tricarboxylate; (2S,3R)-3-Hydroxybutane-1,2,3-tricarboxylate; Hydroxyacetone; 3-Hydroxypropionyl-CoA; Propane-1-ol; Propionyladenylate; 2-Hydroxybutanoic acid; 3-Oxopropionyl-CoA; (S)-Methylmalonate semialdehyde; Enzyme N6-(lipoyl)lysine; Enzyme N6-(dihydrolipoyl)lysine; 2-(alpha-Hydroxypropyl)thiamine diphosphate; Enzyme N6-(S-propyldihydrolipoyl)lysine; 2-Methyl-trans-aconitate

Related pathways
* Glycolysis / Gluconeogenesis; Citrate cycle (TCA cycle); Glycine, serine and threonine metabolism; Cysteine and methionine metabolism; Valine, leucine and isoleucine degradation; beta-Alanine metabolism; Pyruvate metabolism; C5-Branched dibasic acid metabolism; Pantothenate and CoA biosynthesis
